Organism: Pseudothioclava arenosa. Proteins placed by automatic annotation (unreviewed entries).

Sub-pathway: IMP from 5-formamido-1-(5-phospho-D-ribosyl)imidazole-4-carboxamide
Step 1 of 1: IMP cyclohydrolase (EC 3.5.4.10); phosphoribosylaminoimidazolecarboxamide formyltransferase (EC 2.1.2.3). Genes: purH (CLN94_09160, A0A2A4CQC9)
  IMP + H2O = 5-formamido-1-(5-phospho-D-ribosyl)imidazole-4-carboxamide [RHEA:18445]
  (6R)-10-formyltetrahydrofolate + 5-amino-1-(5-phospho-beta-D-ribosyl)imidazole-4-carboxamide = 5-formamido-1-(5-phospho-D-ribosyl)imidazole-4-carboxamide + (6S)-5,6,7,8-tetrahydrofolate [RHEA:22192]

Sub-pathway: N(1)-(5-phospho-D-ribosyl)glycinamide from 5-phospho-alpha-D-ribose 1-diphosphate
Step 1 of 2: amidophosphoribosyltransferase (EC 2.4.2.14). Genes: purF (CLN94_04115, A0A2A4CR21)
  5-phospho-beta-D-ribosylamine + L-glutamate + diphosphate = 5-phospho-alpha-D-ribose 1-diphosphate + L-glutamine + H2O [RHEA:14905]
Step 2 of 2: phosphoribosylamine--glycine ligase (EC 6.3.4.13). Genes: purD (CLN94_03260, A0A2A4CTW6)
  5-phospho-beta-D-ribosylamine + glycine + ATP = N(1)-(5-phospho-beta-D-ribosyl)glycinamide + ADP + phosphate + H(+) [RHEA:17453]

Sub-pathway: N(2)-formyl-N(1)-(5-phospho-D-ribosyl)glycinamide from N(1)-(5-phospho-D-ribosyl)glycinamide (10-formyl THF route)
Step 1 of 1: phosphoribosylglycinamide formyltransferase 1 (EC 2.1.2.2). Genes: purN (CLN94_05470, A0A2A4CMI2)
  N(1)-(5-phospho-beta-D-ribosyl)glycinamide + (6R)-10-formyltetrahydrofolate = N(2)-formyl-N(1)-(5-phospho-beta-D-ribosyl)glycinamide + (6S)-5,6,7,8-tetrahydrofolate + H(+) [RHEA:15053]

Sub-pathway: 5-amino-1-(5-phospho-D-ribosyl)imidazole from N(2)-formyl-N(1)-(5-phospho-D-ribosyl)glycinamide
Step 1 of 2: phosphoribosylformylglycinamidine synthase (EC 6.3.5.3). Genes: purS (CLN94_06085, A0A2A4CT56), purL (CLN94_00970, A0A2A4CUV2)
  N(2)-formyl-N(1)-(5-phospho-beta-D-ribosyl)glycinamide + L-glutamine + ATP + H2O = 2-formamido-N(1)-(5-O-phospho-beta-D-ribosyl)acetamidine + L-glutamate + ADP + phosphate + H(+) [RHEA:17129]
Step 1 of 2: phosphoribosylformylglycinamidine synthase (EC 6.3.5.3); glutaminase (EC 3.5.1.2). Genes: purQ (CLN94_06090, A0A2A4CS52)
  N(2)-formyl-N(1)-(5-phospho-beta-D-ribosyl)glycinamide + L-glutamine + ATP + H2O = 2-formamido-N(1)-(5-O-phospho-beta-D-ribosyl)acetamidine + L-glutamate + ADP + phosphate + H(+) [RHEA:17129]
  L-glutamine + H2O = L-glutamate + NH4(+) [RHEA:15889]
Step 2 of 2: phosphoribosylformylglycinamidine cyclo-ligase (EC 6.3.3.1). Genes: purM (CLN94_05465, A0A2A4CSI1)
  2-formamido-N(1)-(5-O-phospho-beta-D-ribosyl)acetamidine + ATP = 5-amino-1-(5-phospho-beta-D-ribosyl)imidazole + ADP + phosphate + H(+) [RHEA:23032]

Sub-pathway: 5-amino-1-(5-phospho-D-ribosyl)imidazole-4-carboxylate from 5-amino-1-(5-phospho-D-ribosyl)imidazole (N5-CAIR route)
Step 1 of 2: 5-(carboxyamino)imidazole ribonucleotide synthase (EC 6.3.4.18). Genes: purK (CLN94_04390, A0A2A4CM06)
  5-amino-1-(5-phospho-beta-D-ribosyl)imidazole + hydrogencarbonate + ATP = 5-carboxyamino-1-(5-phospho-D-ribosyl)imidazole + ADP + phosphate + 2 H(+) [RHEA:19317]
Step 2 of 2: 5-(carboxyamino)imidazole ribonucleotide mutase (EC 5.4.99.18). Genes: purE (CLN94_04395, A0A2A4CSF0)
  5-carboxyamino-1-(5-phospho-D-ribosyl)imidazole + H(+) = 5-amino-1-(5-phospho-D-ribosyl)imidazole-4-carboxylate [RHEA:13193]

Sub-pathway: 5-amino-1-(5-phospho-D-ribosyl)imidazole-4-carboxamide from 5-amino-1-(5-phospho-D-ribosyl)imidazole-4-carboxylate
Step 1 of 2: phosphoribosylaminoimidazolesuccinocarboxamide synthase (EC 6.3.2.6). Genes: purC (CLN94_06080, A0A2A4CRU0)
  5-amino-1-(5-phospho-D-ribosyl)imidazole-4-carboxylate + L-aspartate + ATP = (2S)-2-[5-amino-1-(5-phospho-beta-D-ribosyl)imidazole-4-carboxamido]succinate + ADP + phosphate + 2 H(+) [RHEA:22628]
Step 2 of 2: adenylosuccinate lyase (EC 4.3.2.2). Genes: CLN94_04060 (A0A2A4CR12)
  N(6)-(1,2-dicarboxyethyl)-AMP = fumarate + AMP [RHEA:16853]
  (2S)-2-[5-amino-1-(5-phospho-beta-D-ribosyl)imidazole-4-carboxamido]succinate = 5-amino-1-(5-phospho-beta-D-ribosyl)imidazole-4-carboxamide + fumarate [RHEA:23920]

Sub-pathway: formate from 10-formyl-5,6,7,8-tetrahydrofolate
Step 1 of 1: formyltetrahydrofolate deformylase (EC 3.5.1.10). Genes: purU (CLN94_03210, A0A2A4CTQ3)
  (6R)-10-formyltetrahydrofolate + H2O = (6S)-5,6,7,8-tetrahydrofolate + formate + H(+) [RHEA:19833]

Pathway: IMP biosynthesis via de novo pathway (purine metabolism) in Pseudothioclava arenosa.
